# Two-component system - Paenibacillus terrae
KEGG pathway pta02020
Organism: Paenibacillus terrae (Prokaryotes > Bacteria > Bacilli > Paenibacillus)
Projected from a reference pathway through KEGG orthologs, so not all of it need apply to this organism.
Class: Environmental Information Processing > Signal transduction

## Interactions and regulation (reference wiring, genes placed by orthology)
* Orthophosphate is linked to HPL003_16260 [phoR] (relation type not given).
* HPL003_16260 [phoR] activates HPL003_05340 [phoB1]/HPL003_15835 [phoB1]/HPL003_16265 [phoB1] by phosphorylation.
* HPL003_05340 [phoB1]/HPL003_15835 [phoB1]/HPL003_16265 [phoB1] induces expression of HPL003_15115 [ALP]/HPL003_23080 [ALP].
* HPL003_13855 [narL] induces expression of HPL003_16460 [narG]/HPL003_26605 [narG], HPL003_16465 [narH]/HPL003_26600 [narH], HPL003_16470 [narJ]/HPL003_26595 [narJ] and HPL003_16475 [narI]/HPL003_26590 [narI].
* HPL003_00320 [regX3] induces expression of HPL003_15115 [ALP]/HPL003_23080 [ALP] and HPL003_16180 [pstS].
* HPL003_04605 [degS] activates HPL003_04600 [degU] by phosphorylation.
* Potassium cation activates HPL003_14605 [kdpD].
* Bacitracin/Ramoplanin A2/Vancomycin is linked to HPL003_02045 [liaS] (relation type not given).
* HPL003_02045 [liaS] activates HPL003_02040 [liaR] by phosphorylation.
* HPL003_02040 [liaR] induces expression of HPL003_02065 [liaH], HPL003_02045 [liaS] and HPL003_02040 [liaR].
* HPL003_12330 [desK] activates HPL003_12335 [desR] by phosphorylation.
* HPL003_12335 [desR] induces expression of HPL003_12325 [FAD6].
* HPL003_07255 [vicK] activates HPL003_07260 [vicR] by phosphorylation.
* HPL003_07260 [vicR] induces expression of HPL003_11340 [sacB].
* HPL003_27075 [resD]/HPL003_23580 [resD] induces expression of HPL003_01525 [COX15].
* Oxygen is linked to HPL003_09520 [nreB]/HPL003_26580 [nreB] (relation type not given).
* HPL003_09520 [nreB]/HPL003_26580 [nreB] activates HPL003_26575 [nreC]/HPL003_09525 [nreC] by phosphorylation.
* HPL003_26575 [nreC]/HPL003_09525 [nreC] induces expression of HPL003_26585 [nreA]/HPL003_09530 [nreA], HPL003_09520 [nreB]/HPL003_26580 [nreB], HPL003_26575 [nreC]/HPL003_09525 [nreC], HPL003_16460 [narG]/HPL003_26605 [narG], HPL003_16465 [narH]/HPL003_26600 [narH], HPL003_16470 [narJ]/HPL003_26595 [narJ] and HPL003_16475 [narI]/HPL003_26590 [narI].
* HPL003_21370 [ydfH]/HPL003_21015 [ydfH] activates HPL003_15765 [ydfI]/HPL003_21365 [ydfI]/HPL003_21020 [ydfI] by phosphorylation.
* Bacitracin is linked to HPL003_06815 [bceS] (relation type not given).
* HPL003_06815 [bceS] activates HPL003_06810 [bceR] by phosphorylation.
* HPL003_06810 [bceR] induces expression of HPL003_06820 [bceA] and HPL003_06825 [bceB].
* The complex of HPL003_18255 [cheA] + HPL003_00685 [mcp] group (HPL003_00685 [mcp], HPL003_05320 [mcp], HPL003_06130 [mcp], HPL003_13280 [mcp], HPL003_14405 [mcp], HPL003_14870 [mcp], HPL003_16490 [mcp], HPL003_21160 [mcp], HPL003_17480 [mcp], HPL003_17530 [mcp], HPL003_22405 [mcp], HPL003_23870 [mcp], HPL003_24775 [mcp], HPL003_27680 [mcp], HPL003_27735 [mcp], HPL003_26245 [mcp], HPL003_26345 [mcp]) + HPL003_18260 [cheW]/HPL003_03270 [cheW] activates HPL003_19550 [cheY]/HPL003_18205 [cheY] and HPL003_18250 [cheB] by phosphorylation.
* HPL003_18250 [cheB] inhibits HPL003_00685 [mcp] group by demethylation.
* HPL003_02665 [cheR]/HPL003_23390 [cheR] activates HPL003_00685 [mcp] group by methylation.
* HPL003_22680 [arlS]/HPL003_22810 [arlS] activates HPL003_22815 [arlR]/HPL003_22685 [arlR] by phosphorylation.
* HPL003_13390 [kinB]/HPL003_01125 [kinB] activates HPL003_08155 [spo0F] by phosphorylation.
* HPL003_08155 [spo0F] activates HPL003_00040 [spo0B] by phosphorylation.
* HPL003_00040 [spo0B] activates HPL003_24020 [spo0A] by phosphorylation.
* HPL003_07930 [kinE] activates HPL003_08155 [spo0F] and HPL003_24020 [spo0A] by phosphorylation.
* Succinate/Fumarate is linked to HPL003_13140 [dctS] (relation type not given).
* HPL003_13140 [dctS] activates HPL003_13145 [dctR] by phosphorylation.
* HPL003_13145 [dctR] induces expression of HPL003_13130 [dctA].
* (S)-Malate is linked to HPL003_25600 [yufL] (relation type not given).
* HPL003_25600 [yufL] activates HPL003_25595 [malR].
* HPL003_25595 [malR] induces expression of HPL003_15075 [ME2] group (HPL003_15075 [ME2], HPL003_03730 [ME2], HPL003_27825 [ME2], HPL003_00365 [ME2], HPL003_21445 [ME2], HPL003_13150 [ME2], HPL003_24765 [ME2], HPL003_25585 [ME2]) and HPL003_11255 [maeN]/HPL003_27850 [maeN]/HPL003_25590 [maeN].
* L-Glutamine is linked to HPL003_08900 [glnK] (relation type not given).
* HPL003_08900 [glnK] activates HPL003_08895 [glnL] by phosphorylation.
* HPL003_08895 [glnL] induces expression of HPL003_20815 [glsA].
* HPL003_08775 [yesM] group (HPL003_08775 [yesM], HPL003_06115 [yesM], HPL003_11040 [yesM], HPL003_11575 [yesM], HPL003_12900 [yesM], HPL003_13475 [yesM], HPL003_16365 [yesM], HPL003_10275 [yesM], HPL003_21240 [yesM], HPL003_21895 [yesM], HPL003_26915 [yesM], HPL003_27000 [yesM], HPL003_09560 [yesM], HPL003_03040 [yesM], HPL003_21310 [yesM], HPL003_03400 [yesM], HPL003_08025 [yesM], HPL003_05910 [yesM], HPL003_16690 [yesM], HPL003_24810 [yesM]) activates HPL003_26910 [yesN] group (HPL003_26910 [yesN], HPL003_25025 [yesN], HPL003_11045 [yesN], HPL003_11580 [yesN], HPL003_12905 [yesN], HPL003_13480 [yesN], HPL003_16370 [yesN], HPL003_10270 [yesN], HPL003_21235 [yesN], HPL003_21890 [yesN], HPL003_26995 [yesN], HPL003_09565 [yesN], HPL003_03035 [yesN], HPL003_03395 [yesN], HPL003_08030 [yesN], HPL003_08780 [yesN], HPL003_13165 [yesN], HPL003_05915 [yesN], HPL003_06110 [yesN], HPL003_16685 [yesN], HPL003_16695 [yesN], HPL003_24805 [yesN]) by phosphorylation.
* HPL003_04565 [flgM] inhibits HPL003_18280 [fliA].

## Genes
* HPL003_16260: sensor protein [K07636; EC 2.7.13.3]
* HPL003_05340: two component transcriptional regulator, winged helix family protein [K07658]
* HPL003_15835: alkaline phosphatase synthesis transcriptional regulatory protein phoP [K07658]
* HPL003_16265: alkaline phosphatase synthesis transcriptional regulatory protein phoP [K07658]
* HPL003_15115: alkaline phosphatase [K01077; EC 3.1.3.1]
* HPL003_23080: alkaline phosphatase iii [K01077; EC 3.1.3.1]
* HPL003_00320: sensory transduction protein regX3 [K07776]
* HPL003_16180: phosphate ABC transporter permease [K02040]
* HPL003_15710: trypsin-like serine protease, typically periplasmic, containing C-terminal PDZ domain [K04771; EC 3.4.21.107]
* HPL003_07230: serine protease [K04771; EC 3.4.21.107]
* HPL003_04230: trypsin-like serine protease, typically periplasmic, containing C-terminal PDZ domain [K04771; EC 3.4.21.107]
* HPL003_04535: flagellin [K02406]
* HPL003_18280: RNA polymerase sigma-D factor (Sigma-28) [K02405]
* HPL003_07945: chemotaxis motA protein (Motility protein A) [K02556]
* HPL003_04255: hypothetical protein [K02556]
* HPL003_14605: potassium-transporting p-type ATPase d chain [K07646; EC 2.7.13.3]
* HPL003_14545: potassium-transporting ATPase subunit A [K01546]
* HPL003_14550: potassium-transporting ATPase B chain (potassium-translocating ATPase B chain) [K01547; EC 7.2.2.6]
* HPL003_14555: potassium-transporting ATPase C chain (potassium-translocating ATPase C chain) [K01548]
* HPL003_26010: Periplasmic binding protein [K07795]
* HPL003_27075: transcriptional regulatory protein resD [K07775]
* HPL003_23580: transcriptional regulatory protein resD [K07775]
* HPL003_01525: cytochrome oxidase assembly protein [K02259; EC 1.17.99.9]
* HPL003_07255: sensor protein yycG [K07652; EC 2.7.13.3]
* HPL003_07260: transcriptional regulatory protein yycF [K07668]
* HPL003_11340: Levansucrase precursor [K00692; EC 2.4.1.10]
* HPL003_15715: sensory transduction protein [K07669]
* dnaA (HPL003_07495): chromosomal replication initiation protein [K02313]
* HPL003_06815: two-component sensor histidine kinase controlling resistance to antibiotics affecting the envelope (ytsa) [K11629; EC 2.7.13.3]
* HPL003_06810: sensory transduction protein bcer [K11630]
* HPL003_06820: bacitracin export ATP-binding protein bceA [K11631]
* HPL003_06825: bacitracin export permease bceB [K11632]
* HPL003_09990: lysylcardiolipin synthase / lysyltransferase [K14205; EC 2.3.2.3]
* HPL003_10935: sensor protein [K18345; EC 2.7.13.3]
* HPL003_10315: peptidase m15b and m15c dd-carboxypeptidase vany/endolysin [K07260; EC 3.4.17.14]
* HPL003_22680: signal transduction histidine kinase [K18940; EC 2.7.13.3]
* HPL003_22810: signal transduction histidine kinase [K18940; EC 2.7.13.3]
* HPL003_22815: alkaline phosphatase synthesis transcriptional regulatory protein phop [K18941]
* HPL003_22685: sensory transduction protein [K18941]
* HPL003_13390: signal transduction histidine kinase [K07697; EC 2.7.13.3]
* HPL003_01125: sporulation kinase b [K07697; EC 2.7.13.3]
* HPL003_07930: signal transduction histidine kinase [K13533; EC 2.7.13.3]
* HPL003_08155: sporulation initiation phosphotransferase F (stage 0 sporulation protein F) [K02490]
* HPL003_00040: sporulation initiation phosphotransferase Spo0B [K06375; EC 2.7.-.-]
* HPL003_24020: sporulation transcription factor spo0a [K07699]
* HPL003_27820: citrate lyase synthetase [K01910; EC 6.2.1.22]
* HPL003_27840: citrate lyase subunit gamma [K01646]
* HPL003_27835: citrate lyase subunit beta [K01644; EC 4.1.3.34]
* HPL003_27830: citrate lyase subunit alpha [K01643; EC 2.8.3.10]
* HPL003_27815: Holo-citrate lyase synthase [K05964; EC 2.7.7.61]
* HPL003_27810: 2-(5''-triphosphoribosyl)-3'-dephosphocoenzyme-A synthase [K05966; EC 2.4.2.52]
* HPL003_13140: DctS2 [K11691; EC 2.7.13.3]
* HPL003_13145: two-component response regulator [K11692]
* HPL003_25600: sensor protein malK (Malate kinase sensor) [K11614; EC 2.7.13.3]
* HPL003_25595: transcriptional regulatory protein malR (Malate response regulator) [K11615]
* HPL003_15075: malate dehydrogenase (oxaloacetate-decarboxylating) [K00027; EC 1.1.1.38]
* HPL003_03730: malate dehydrogenase [K00027; EC 1.1.1.38]
* HPL003_27825: NAD-dependent malic enzyme 4 [K00027; EC 1.1.1.38]
* HPL003_00365: malate dehydrogenase [K00027; EC 1.1.1.38]
* HPL003_21445: malic protein NAD-binding protein [K00027; EC 1.1.1.38]
* HPL003_13150: NAD-dependent malic enzyme [K00027; EC 1.1.1.38]
* HPL003_24765: malate dehydrogenase [K00027; EC 1.1.1.38]
* HPL003_25585: malate dehydrogenase (oxaloacetate-decarboxylating) [K00027; EC 1.1.1.38]
* HPL003_11255: citrate carrier protein [K11616]
* HPL003_27850: citrate/malate transporter (citrate/malate-proton symporter) [K11616]
* HPL003_25590: Na(+)-malate symporter (Sodium-dependent malate transporter) [K11616]
* HPL003_17890: accessory protein regulator b [K07813]
* HPL003_20070: hypothetical protein [K07813]
* HPL003_13855: nitrate/nitrite response regulator protein narL [K07684]
* HPL003_16460: nitrate reductase subunit alpha [K00370; EC 1.7.5.1, 1.7.99.-]
* HPL003_26605: nitrate reductase subunit alpha [K00370; EC 1.7.5.1, 1.7.99.-]
* HPL003_16465: nitrate reductase subunit beta [K00371; EC 1.7.5.1, 1.7.99.-]
* HPL003_26600: nitrate reductase subunit beta [K00371; EC 1.7.5.1, 1.7.99.-]
* HPL003_16475: respiratory nitrate reductase, gamma subunit [K00374; EC 1.7.5.1, 1.7.99.-]
* HPL003_26590: respiratory nitrate reductase, gamma subunit [K00374; EC 1.7.5.1, 1.7.99.-]
* HPL003_16470: nitrate reductase molybdenum cofactor assembly chaperone [K00373]
* HPL003_26595: nitrate reductase molybdenum cofactor assembly chaperone [K00373]
* HPL003_04540: carbon storage regulator [K03563]
* HPL003_04605: sensor protein degS [K07777; EC 2.7.13.3]
* HPL003_04600: DegU family transcriptional regulator [K07692]
* HPL003_12330: signal transduction histidine kinase [K07778; EC 2.7.13.3]
* HPL003_12335: chemotaxis protein CheY [K07693]
* HPL003_12325: Fatty acid desaturase [K10255; EC 1.14.19.23, 1.14.19.45]
* HPL003_03010: integral membrane sensor signal transduction histidine kinase [K07681; EC 2.7.13.3]
* HPL003_02045: signal transduction histidine kinase [K11617; EC 2.7.13.3]
* HPL003_02040: chemotaxis protein CheY [K11618]
* HPL003_02065: Phage shock protein A (IM30) [K11620]
* HPL003_02050: cell wall-active antibiotics response protein [K11622]
* HPL003_09520: signal transduction histidine kinase [K07683; EC 2.7.13.3]
* HPL003_26580: signal transduction histidine kinase [K07683; EC 2.7.13.3]
* HPL003_26575: transcriptional regulatory protein degu (protease production enhancerprotein) [K07696]
* HPL003_09525: transcriptional regulatory protein degu (protease production enhancerprotein) [K07696]
* HPL003_26585: hypothetical protein [K10851]
* HPL003_09530: hypothetical protein [K10851]
* HPL003_21370: membrane associated, signal transduction histidine kinase-like ATPase [K11623; EC 2.7.13.3]
* HPL003_21015: membrane associated, signal transduction histidine kinase-like ATPase [K11623; EC 2.7.13.3]
* HPL003_15765: LuxR family transcriptional regulator [K11624]
* HPL003_21365: chemotaxis protein CheY [K11624]
* HPL003_21020: chemotaxis protein CheY [K11624]
* HPL003_14620: Flp pilus assembly protein, ATPase CpaF [K02283; EC 7.4.2.8]
* HPL003_20190: Flp pilus assembly protein, ATPase CpaF [K02283; EC 7.4.2.8]
* HPL003_14625: Flp pilus assembly protein TadB [K12510]
* HPL003_14630: hypothetical protein [K12511]
* HPL003_15735: glutamine synthetase, type I [K01915; EC 6.3.1.2]
* HPL003_20055: glutamine synthetase (glutamate--ammonia ligase) [K01915; EC 6.3.1.2]
* HPL003_14110: succinyl-CoA:3-ketoacid-coenzyme a transferase 1 [K01034; EC 2.8.3.8, 2.8.3.9]
* HPL003_14105: 3-ketoacid-coenzyme a transferase1 [K01035; EC 2.8.3.8, 2.8.3.9]
* HPL003_14120: acetyl-CoA acetyltransferase (acetoacetyl-CoA thiolase) [K00626; EC 2.3.1.9]
* HPL003_13130: C4-dicarboxylate transporter DctA [K11103]
* HPL003_02665: methylase of chemotaxis methyl-accepting protein [K00575; EC 2.1.1.80]
* HPL003_23390: mcp methyltransferase, cher-type [K00575; EC 2.1.1.80]
* HPL003_00685: methyl-accepting chemotaxis protein [K03406]
* HPL003_05320: methyl-accepting chemotaxis protein mcpA (H1) [K03406]
* HPL003_06130: methyl-accepting chemotaxis sensory transducer [K03406]
* HPL003_13280: methyl-accepting chemotaxis protein [K03406]
* HPL003_14405: methyl-accepting chemotaxis protein [K03406]
* HPL003_14870: methyl-accepting chemotaxis protein [K03406]
* HPL003_16490: methyl-accepting chemotaxis protein [K03406]
* HPL003_21160: methyl-accepting chemotaxis sensory transducer [K03406]
* HPL003_17480: methyl-accepting chemotaxis protein [K03406]
* HPL003_17530: methyl-accepting chemotaxis protein [K03406]
* HPL003_22405: methyl-accepting chemotaxis protein mcpA (H1) [K03406]
* HPL003_23870: methyl-accepting chemotaxis protein [K03406]
* HPL003_24775: methyl-accepting chemotaxis sensory transducer [K03406]
* HPL003_27680: histidine kinase hamp region domain-containing protein [K03406]
* HPL003_27735: histidine kinase, hamp region:cache:bacterial chemotaxis sensory transducer [K03406]
* HPL003_26245: methyl-accepting chemotaxis protein [K03406]
* HPL003_26345: methyl-accepting chemotaxis sensory transducer [K03406]
* HPL003_18260: chew domain-containing protein [K03408]
* HPL003_03270: chew-like domain protein [K03408]
* HPL003_18255: two-component sensor histidine kinase involved inchemotaxis [K03407; EC 2.7.13.3]
* HPL003_19550: chemotaxis protein CheY [K03413]
* HPL003_18205: chemotaxis protein CheY [K03413]
* HPL003_18250: chemotaxis protein CheY [K03412; EC 3.1.1.61, 3.5.1.44]
* HPL003_06730: cAMP-binding protein [K10914]
* HPL003_04895: cAMP-binding protein [K10914]
* HPL003_18905: Crp/Fnr family transcriptional regulator [K10914]
* HPL003_08900: sensor-like histidine kinase ycbA [K07717; EC 2.7.13.3]
* HPL003_08895: sensory transduction protein [K07719]
* HPL003_20815: glutaminase [K01425; EC 3.5.1.2]
* HPL003_08775: signal transduction protein with a C-terminal ATPase domain [K07718; EC 2.7.13.3]
* HPL003_06115: histidine kinase internal region [K07718; EC 2.7.13.3]
* HPL003_11040: sensor with hamp domain [K07718; EC 2.7.13.3]
* HPL003_11575: two-component sensor histidine kinase yesm [K07718; EC 2.7.13.3]
* HPL003_12900: multi-sensor signal transduction histidine kinase [K07718; EC 2.7.13.3]
* HPL003_13475: signal transduction protein with a C-terminal ATPase domain [K07718; EC 2.7.13.3]
* HPL003_16365: YesM [K07718; EC 2.7.13.3]
* HPL003_10275: signal transduction protein with a C-terminal ATPase domain [K07718; EC 2.7.13.3]
* HPL003_21240: histidine kinase internal region [K07718; EC 2.7.13.3]
* HPL003_21895: sensor with HAMP domain [K07718; EC 2.7.13.3]
* HPL003_26915: signal transduction protein with a C-terminal ATPase domain [K07718; EC 2.7.13.3]
* HPL003_27000: integral membrane sensor signal transduction histidine kinase [K07718; EC 2.7.13.3]
* HPL003_09560: signal transduction protein with a C-terminal ATPase domain [K07718; EC 2.7.13.3]
* HPL003_03040: integral membrane sensor signal transduction histidine kinase [K07718; EC 2.7.13.3]
* HPL003_21310: sensor with HAMP domain [K07718; EC 2.7.13.3]
* HPL003_03400: histidine kinase [K07718; EC 2.7.13.3]
* HPL003_08025: integral membrane sensor signal transduction histidine kinase [K07718; EC 2.7.13.3]
* HPL003_05910: integral membrane sensor signal transduction histidine kinase [K07718; EC 2.7.13.3]
* HPL003_16690: signal transduction protein with a C-terminal ATPase domain [K07718; EC 2.7.13.3]
* HPL003_24810: signal transduction protein with a C-terminal ATPase domain [K07718; EC 2.7.13.3]
* HPL003_26910: chemotaxis protein CheY [K07720]
* HPL003_25025: AraC family transcriptional regulator [K07720]
* HPL003_11045: chemotaxis protein CheY [K07720]
* HPL003_11580: chemotaxis protein CheY [K07720]
* HPL003_12905: AraC family transcriptional regulator [K07720]
* HPL003_13480: chemotaxis protein CheY [K07720]
* HPL003_16370: AraC family transcriptional regulator [K07720]
* HPL003_10270: AraC family transcriptional regulator [K07720]
* HPL003_21235: YesN7 [K07720]
* HPL003_21890: AraC family transcriptional regulator [K07720]
* HPL003_26995: AraC family transcriptional regulator [K07720]
* HPL003_09565: chemotaxis protein CheY [K07720]
* HPL003_03035: chemotaxis protein CheY [K07720]
* HPL003_03395: two component AraC family transcriptional regulator [K07720]
* HPL003_08030: AraC family transcriptional regulator [K07720]
* HPL003_08780: chemotaxis protein CheY [K07720]
* HPL003_13165: AraC family transcriptional regulator [K07720]
* HPL003_05915: chemotaxis protein CheY [K07720]
* HPL003_06110: chemotaxis protein CheY [K07720]
* HPL003_16685: chemotaxis protein CheY [K07720]
* HPL003_16695: chemotaxis protein CheY [K07720]
* HPL003_24805: chemotaxis protein CheY [K07720]
* HPL003_03030: cytochrome d ubiquinol oxidase subunit I [K00425; EC 7.1.1.7]
* HPL003_02255: cytochrome bd ubiquinol oxidase subunit I [K00425; EC 7.1.1.7]
* HPL003_02795: cytochrome bd-type quinol oxidase, subunit 1 [K00425; EC 7.1.1.7]
* HPL003_03025: cytochrome d ubiquinol oxidase subunit II [K00426; EC 7.1.1.7]
* HPL003_02790: cytochrome d ubiquinol oxidase subunit II [K00426; EC 7.1.1.7]
* HPL003_20265: phosphotyrosine protein phosphatase [K25307; EC 3.1.3.48]
* HPL003_01015: UDP-N-acetylglucosamine 2-epimerase (UDP-GlcNAc-2-epimerase) [K01791; EC 5.1.3.14]
* HPL003_04800: UDP-N-acetylglucosamine 2-epimerase [K01791; EC 5.1.3.14]
* HPL003_24990: pectin methylesterase [K01051; EC 3.1.1.11]
* HPL003_26960: endo-1,4-beta-glucanase [K01179; EC 3.2.1.4]
* HPL003_27305: endo-1,4-beta-glucanase [K01179; EC 3.2.1.4]
* HPL003_07225: endo-1,4-beta-glucanase [K01179; EC 3.2.1.4]
* HPL003_13185: exocellobiohydrolase [K19668; EC 3.2.1.91]
* HPL003_04565: Negative regulator of flagellin synthesis (Anti-sigma-D factor) [K02398]
